One subsystem of EMBL GEMs Negativicoccus massiliensis AT7, a genome-scale metabolic model of Negativicoccus massiliensis AT7: 11 reactions and 5 genes.
The model file names no subsystems; reactions are grouped by the subsystem or pathway that their identifiers have in BiGG, VMH, KEGG or MetaCyc, so a group may be only a fragment of its pathway.

reaction | equation | compartment | EC | gene rule | PMID
Chorismate mutase | Chorismate -> Prephenate | cytosol | 5.4.99.5 | WP_034436117.1 or WP_075938935.1 | -
Prephenate dehydrogenase | NAD+ + Prephenate -> 3-(4-Hydroxyphenyl)pyruvate + CO2 + NADH | cytosol | 1.3.1.12 | WP_075938935.1 | -
Tyrosine transaminase | 2-Oxoglutarate + L-Tyrosine <-> 3-(4-Hydroxyphenyl)pyruvate + L-Glutamate | cytosol | 2.6.1.1, 2.6.1.5, 2.6.1.57 | WP_075938556.1 or WP_075938936.1 or WP_075939515.1 | -
Phenylalanine transaminase | 2-Oxoglutarate + L-Phenylalanine <-> L-Glutamate + Phenylpyruvate | cytosol | 2.6.1.9 | WP_075938556.1 or WP_075938936.1 or WP_075939515.1 | -
Prephenate dehydratase | H+ + Prephenate -> CO2 + H2O + Phenylpyruvate | cytosol | 4.2.1.91 | WP_075938935.1 | -
3-deoxy-D-arabino-heptulosonate 7-phosphate synthetase | D-Erythrose 4-phosphate + H2O + Phosphoenolpyruvate -> 2-Dehydro-3-deoxy-D-arabino-heptonate 7-phosphate + Phosphate | cytosol | 2.5.1.54 | WP_075938935.1 | -
3-dehydroquinate synthase | 2-Dehydro-3-deoxy-D-arabino-heptonate 7-phosphate -> 3-Dehydroquinate + Phosphate | cytosol | 4.2.3.4 | - | -
3-dehydroquinate dehydratase, irreversible | 3-Dehydroquinate -> 3-Dehydroshikimate + H2O | cytosol | 4.2.1.10 | - | -
Shikimate dehydrogenase | 3-Dehydroshikimate + H+ + NADPH <-> NADP+ + Shikimate | cytosol | 1.1.1.282 | - | -
Indole 3 pyruvate decarboxylase | H+ + Indolepyruvate <-> CO2 + Indole 3 acetaldehyde | cytosol | 4.1.1.74 | - | -
Tryptophanase (L-tryptophan) | H2O + L-Tryptophan <-> Indole + Ammonium + Pyruvate | cytosol | 4.1.99.1 | - | -

Subsystem: Tyrosine, Tryptophan, and Phenylalanine Metabolism